Peptidoglycan recycling in Woeseia oceani

Class: Cell wall biogenesis. Proteins placed by automatic annotation (unreviewed entries).

Member: anhydro-N-acetylmuramic acid kinase (EC 2.7.1.170). Genes: anmK (BA177_03425, A0A193LD74)
  1,6-anhydro-N-acetyl-beta-muramate + ATP + H2O = N-acetyl-D-muramate 6-phosphate + ADP + H(+) [RHEA:24952]
Member: N-acetylmuramic acid 6-phosphate etherase (EC 4.2.1.126). Genes: murQ (BA177_01825, A0A193LCC8)
  N-acetyl-D-muramate 6-phosphate + H2O = N-acetyl-D-glucosamine 6-phosphate + (R)-lactate [RHEA:26410]
Member: UDP-N-acetylmuramate L-alanyl-gamma-D-glutamyl-meso-2,6-diaminoheptanedioate ligase (EC 6.3.2.45). Genes: mpl (BA177_14405, A0A193LIK3)
  UDP-N-acetyl-alpha-D-muramate + L-alanyl-gamma-D-glutamyl-meso-2,6-diaminopimelate + ATP = UDP-N-acetyl-alpha-D-muramoyl-L-alanyl-gamma-D-glutamyl-meso-2,6-diaminopimelate + ADP + phosphate + H(+) [RHEA:29563]
Other members. Genes: nagZ (BA177_07830, A0A193LFG6)
